MapMan bin: Nutrient uptake > nitrogen assimilation > nitrate uptake system > signalling factor (NRG2)
Species: Miscanthus sinensis
Database: MapMan bin assignment (PLAZA 5.0)
Identifier: 25.1.2.2
Parent bin: Nutrient uptake > nitrogen assimilation > nitrate uptake system

Genes assigned to this bin (2):
- Misin02G270600
- MisinT542500
